AMP biosynthesis via salvage pathway in Phyllobacterium pellucidum

Class: Purine metabolism. Proteins placed by automatic annotation (unreviewed entries).

Sub-pathway: AMP from ADP
Step 1 of 1: adenylate kinase (EC 2.7.4.3). Genes: adk (HQ945_21480, A0A849VV20)
  AMP + ATP = 2 ADP [RHEA:12973]

Sub-pathway: AMP from adenine
Step 1 of 1: adenine phosphoribosyltransferase (EC 2.4.2.7). Genes: apt (HQ945_12090, A0A849VUZ4)
  AMP + diphosphate = 5-phospho-alpha-D-ribose 1-diphosphate + adenine [RHEA:16609]
